Organism: Clostridium sartagoforme AAU1. Proteins placed by automatic annotation (unreviewed entries).

Sub-pathway: UMP from uracil
Step 1 of 1: uracil phosphoribosyltransferase (EC 2.4.2.9). Genes: upp (A500_19534, R9BS72)
  UMP + diphosphate = 5-phospho-alpha-D-ribose 1-diphosphate + uracil [RHEA:13017]

Sub-pathway: UMP from uridine
Step 1 of 1: uridine/cytidine kinase (EC 2.7.1.48). Genes: udk (A500_05021, R9CJL8)
  uridine + ATP = UMP + ADP + H(+) [RHEA:16825]
  cytidine + ATP = CMP + ADP + H(+) [RHEA:24674]

Pathway: UMP biosynthesis via salvage pathway (pyrimidine metabolism) in Clostridium sartagoforme AAU1.
